Heme O biosynthesis in Algorimicrobium echini

Class: Porphyrin-containing compound metabolism. Proteins placed by automatic annotation (unreviewed entries).

Sub-pathway: heme O from protoheme
Step 1 of 1: heme o synthase (EC 2.5.1.141). Genes: ctaB (SAMN04487989_1011054, A0A1I4ZT52)
  heme b + (2E,6E)-farnesyl diphosphate + H2O = Fe(II)-heme o + diphosphate [RHEA:28070]
